A KEGG organism pathway
Organism: Corynebacterium epidermidicanis (Prokaryotes > Bacteria > Actinomycetota > Corynebacterium)
Genes are placed on KEGG's reference pathway by orthology. The organism may not use every step.

[Reactions]
Succinate semialdehyde => Succinate. Succinate semialdehyde + NAD+ + H2O <=> Succinate + NADH + H+ (R00713, EC 1.2.1.16). Catalysed by succinate-semialdehyde dehydrogenase / glutarate-semialdehyde dehydrogenase: gabD2 (CEPID_12430), gabD (CEPID_11870).
Succinate semialdehyde => Succinate. Succinate semialdehyde + NADP+ + H2O <=> Succinate + NADPH + H+ (R00714, EC 1.2.1.16, 1.2.1.79). Catalysed by succinate-semialdehyde dehydrogenase / glutarate-semialdehyde dehydrogenase: gabD2, gabD.
L-Glutamate <=> Ammonia + 2-Oxoglutarate. L-Glutamate + NAD+ + H2O <=> 2-Oxoglutarate + Ammonia + NADH + H+ (R00243, EC 1.4.1.3). Catalysed by glutamate dehydrogenase (NAD(P)+): gdhA (CEPID_09370).
L-Glutamate <=> Ammonia + 2-Oxoglutarate. L-Glutamate + NADP+ + H2O <=> 2-Oxoglutarate + Ammonia + NADPH + H+ (R00248, EC 1.4.1.3, 1.4.1.4). Catalysed by glutamate dehydrogenase (NAD(P)+): gdhA; glutamate dehydrogenase (NADP+): gdh (CEPID_08025).
L-Glutamate => L-Glutamine. ATP + L-Glutamate + Ammonia <=> ADP + Orthophosphate + L-Glutamine (R00253, EC 6.3.1.2). Catalysed by glutamine synthetase: CEPID_08625, CEPID_08710.
L-Glutamine => Ammonia + L-Glutamate. L-Glutamine + H2O <=> L-Glutamate + Ammonia (R00256, EC 6.3.5.5). Catalysed by carbamoyl-phosphate synthase large subunit: carB (CEPID_06890); carbamoyl-phosphate synthase small subunit: carA (CEPID_06895).
L-Glutamine => Carbamoyl phosphate. 2 ATP + L-Glutamine + HCO3- + H2O <=> 2 ADP + Orthophosphate + L-Glutamate + Carbamoyl phosphate (R00575, EC 6.3.5.5). Catalysed by carbamoyl-phosphate synthase large subunit: carB; carbamoyl-phosphate synthase small subunit: carA.
L-Glutamine => D-Glucosamine 6-phosphate. L-Glutamine + D-Fructose 6-phosphate <=> L-Glutamate + D-Glucosamine 6-phosphate (R00768, EC 2.6.1.16). Catalysed by glutamine---fructose-6-phosphate transaminase (isomerizing): glmS (CEPID_02360).
L-Glutamine => 5-Phosphoribosylamine. 5-Phosphoribosylamine + Diphosphate + L-Glutamate <=> L-Glutamine + 5-Phospho-alpha-D-ribose 1-diphosphate + H2O (R01072, EC 2.4.2.14). Catalysed by amidophosphoribosyltransferase: purF (CEPID_10415).
(S)-1-Pyrroline-5-carboxylate <=> L-Glutamate. (S)-1-Pyrroline-5-carboxylate + NAD+ + 2 H2O <=> L-Glutamate + NADH + H+ (R00707, EC 1.2.1.88). Catalysed by RHH-type transcriptional regulator, proline utilization regulon repressor / proline dehydrogenase / delta 1-pyrroline-5-carboxylate dehydrogenase: CEPID_02625.
(S)-1-Pyrroline-5-carboxylate <=> L-Glutamate. (S)-1-Pyrroline-5-carboxylate + NADP+ + 2 H2O <=> L-Glutamate + NADPH + H+ (R00708, EC 1.2.1.88). Catalysed by RHH-type transcriptional regulator, proline utilization regulon repressor / proline dehydrogenase / delta 1-pyrroline-5-carboxylate dehydrogenase: CEPID_02625.
L-Alanine <=> Pyruvate. L-Alanine + 2-Oxoglutarate <=> Pyruvate + L-Glutamate (R00258, EC 2.6.1.2). Catalysed by alanine-synthesizing transaminase: aspC (CEPID_11370).
L-Asparagine => L-Aspartate. L-Asparagine + H2O <=> L-Aspartate + Ammonia (R00485, EC 3.5.1.1). Catalysed by L-asparaginase: ansA1 (CEPID_07885), ansA (CEPID_08280).
L-Aspartate => Fumarate. L-Aspartate <=> Fumarate + Ammonia (R00490, EC 4.3.1.1). Catalysed by aspartate ammonia-lyase: aspA (CEPID_06460).
L-Aspartate <=> L-Asparagine. ATP + L-Aspartate + L-Glutamine + H2O <=> AMP + Diphosphate + L-Asparagine + L-Glutamate (R00578, EC 6.3.5.4). Catalysed by asparagine synthase (glutamine-hydrolysing): asnB (CEPID_08515).
L-Aspartate => N6-(1,2-Dicarboxyethyl)-AMP. GTP + IMP + L-Aspartate <=> GDP + Orthophosphate + N6-(1,2-Dicarboxyethyl)-AMP (R01135, EC 6.3.4.4). Catalysed by adenylosuccinate synthase: purA (CEPID_01620).
N6-(1,2-Dicarboxyethyl)-AMP => Fumarate. N6-(1,2-Dicarboxyethyl)-AMP <=> Fumarate + AMP (R01083, EC 4.3.2.2). Catalysed by adenylosuccinate lyase: purB (CEPID_10510).
L-Aspartate => N-Carbamoyl-L-aspartate. Carbamoyl phosphate + L-Aspartate <=> Orthophosphate + N-Carbamoyl-L-aspartate (R01397, EC 2.1.3.2). Catalysed by aspartate carbamoyltransferase catalytic subunit: pyrB (CEPID_06905).
L-Aspartate => N-(L-Arginino)succinate. ATP + L-Citrulline + L-Aspartate <=> AMP + Diphosphate + N-(L-Arginino)succinate (R01954, EC 6.3.4.5). Catalysed by argininosuccinate synthase: argG (CEPID_05850).
N-(L-Arginino)succinate => Fumarate. N-(L-Arginino)succinate <=> Fumarate + L-Arginine (R01086, EC 4.3.2.1). Catalysed by argininosuccinate lyase: argH (CEPID_05855).

The pathway described above: Alanine, aspartate and glutamate metabolism - Corynebacterium epidermidicanis
KEGG pathway cei00250
Class: Metabolism > Amino acid metabolism
